# evm_27.TU.AmTr_v1.0_scaffold00022.382 targets (part 1 of 2)

Organism: Amborella trichopoda
Source: PlantRegMap
Method: promoter scan with the factor's binding motif, no further support

Genes with the motif in their promoter (1039):
evm_27.TU.AmTr_v1.0_scaffold00001.109, evm_27.TU.AmTr_v1.0_scaffold00001.112, evm_27.TU.AmTr_v1.0_scaffold00001.122, evm_27.TU.AmTr_v1.0_scaffold00001.132, evm_27.TU.AmTr_v1.0_scaffold00001.156, evm_27.TU.AmTr_v1.0_scaffold00001.188, evm_27.TU.AmTr_v1.0_scaffold00001.2, evm_27.TU.AmTr_v1.0_scaffold00001.203, evm_27.TU.AmTr_v1.0_scaffold00001.233, evm_27.TU.AmTr_v1.0_scaffold00001.249, evm_27.TU.AmTr_v1.0_scaffold00001.273, evm_27.TU.AmTr_v1.0_scaffold00001.278, evm_27.TU.AmTr_v1.0_scaffold00001.282, evm_27.TU.AmTr_v1.0_scaffold00001.285, evm_27.TU.AmTr_v1.0_scaffold00001.295, evm_27.TU.AmTr_v1.0_scaffold00001.313, evm_27.TU.AmTr_v1.0_scaffold00001.367, evm_27.TU.AmTr_v1.0_scaffold00001.384, evm_27.TU.AmTr_v1.0_scaffold00001.396, evm_27.TU.AmTr_v1.0_scaffold00001.43, evm_27.TU.AmTr_v1.0_scaffold00001.431, evm_27.TU.AmTr_v1.0_scaffold00001.432, evm_27.TU.AmTr_v1.0_scaffold00001.436, evm_27.TU.AmTr_v1.0_scaffold00001.437, evm_27.TU.AmTr_v1.0_scaffold00001.439,
evm_27.TU.AmTr_v1.0_scaffold00001.44, evm_27.TU.AmTr_v1.0_scaffold00001.464, evm_27.TU.AmTr_v1.0_scaffold00001.475, evm_27.TU.AmTr_v1.0_scaffold00001.479, evm_27.TU.AmTr_v1.0_scaffold00001.511, evm_27.TU.AmTr_v1.0_scaffold00001.525, evm_27.TU.AmTr_v1.0_scaffold00001.564, evm_27.TU.AmTr_v1.0_scaffold00001.565, evm_27.TU.AmTr_v1.0_scaffold00002.137, evm_27.TU.AmTr_v1.0_scaffold00002.149, evm_27.TU.AmTr_v1.0_scaffold00002.165, evm_27.TU.AmTr_v1.0_scaffold00002.189, evm_27.TU.AmTr_v1.0_scaffold00002.197, evm_27.TU.AmTr_v1.0_scaffold00002.224, evm_27.TU.AmTr_v1.0_scaffold00002.230, evm_27.TU.AmTr_v1.0_scaffold00002.26, evm_27.TU.AmTr_v1.0_scaffold00002.280, evm_27.TU.AmTr_v1.0_scaffold00002.282, evm_27.TU.AmTr_v1.0_scaffold00002.299, evm_27.TU.AmTr_v1.0_scaffold00002.32, evm_27.TU.AmTr_v1.0_scaffold00002.327, evm_27.TU.AmTr_v1.0_scaffold00002.355, evm_27.TU.AmTr_v1.0_scaffold00002.376, evm_27.TU.AmTr_v1.0_scaffold00002.379, evm_27.TU.AmTr_v1.0_scaffold00002.4,
evm_27.TU.AmTr_v1.0_scaffold00002.409, evm_27.TU.AmTr_v1.0_scaffold00002.410, evm_27.TU.AmTr_v1.0_scaffold00002.411, evm_27.TU.AmTr_v1.0_scaffold00002.418, evm_27.TU.AmTr_v1.0_scaffold00002.419, evm_27.TU.AmTr_v1.0_scaffold00002.422, evm_27.TU.AmTr_v1.0_scaffold00002.481, evm_27.TU.AmTr_v1.0_scaffold00002.509, evm_27.TU.AmTr_v1.0_scaffold00002.536, evm_27.TU.AmTr_v1.0_scaffold00002.539, evm_27.TU.AmTr_v1.0_scaffold00002.548, evm_27.TU.AmTr_v1.0_scaffold00002.551, evm_27.TU.AmTr_v1.0_scaffold00002.560, evm_27.TU.AmTr_v1.0_scaffold00002.561, evm_27.TU.AmTr_v1.0_scaffold00002.564, evm_27.TU.AmTr_v1.0_scaffold00002.590, evm_27.TU.AmTr_v1.0_scaffold00002.662, evm_27.TU.AmTr_v1.0_scaffold00002.8, evm_27.TU.AmTr_v1.0_scaffold00002.96, evm_27.TU.AmTr_v1.0_scaffold00003.107, evm_27.TU.AmTr_v1.0_scaffold00003.133, evm_27.TU.AmTr_v1.0_scaffold00003.171, evm_27.TU.AmTr_v1.0_scaffold00003.175, evm_27.TU.AmTr_v1.0_scaffold00003.195, evm_27.TU.AmTr_v1.0_scaffold00003.196,
evm_27.TU.AmTr_v1.0_scaffold00003.208, evm_27.TU.AmTr_v1.0_scaffold00003.253, evm_27.TU.AmTr_v1.0_scaffold00003.268, evm_27.TU.AmTr_v1.0_scaffold00003.295, evm_27.TU.AmTr_v1.0_scaffold00003.318, evm_27.TU.AmTr_v1.0_scaffold00003.332, evm_27.TU.AmTr_v1.0_scaffold00003.348, evm_27.TU.AmTr_v1.0_scaffold00003.363, evm_27.TU.AmTr_v1.0_scaffold00003.430, evm_27.TU.AmTr_v1.0_scaffold00003.6, evm_27.TU.AmTr_v1.0_scaffold00003.60, evm_27.TU.AmTr_v1.0_scaffold00003.81, evm_27.TU.AmTr_v1.0_scaffold00004.194, evm_27.TU.AmTr_v1.0_scaffold00004.221, evm_27.TU.AmTr_v1.0_scaffold00004.244, evm_27.TU.AmTr_v1.0_scaffold00004.245, evm_27.TU.AmTr_v1.0_scaffold00004.27, evm_27.TU.AmTr_v1.0_scaffold00004.42, evm_27.TU.AmTr_v1.0_scaffold00004.82, evm_27.TU.AmTr_v1.0_scaffold00005.123, evm_27.TU.AmTr_v1.0_scaffold00005.145, evm_27.TU.AmTr_v1.0_scaffold00005.181, evm_27.TU.AmTr_v1.0_scaffold00005.182, evm_27.TU.AmTr_v1.0_scaffold00005.212, evm_27.TU.AmTr_v1.0_scaffold00005.214,
evm_27.TU.AmTr_v1.0_scaffold00005.215, evm_27.TU.AmTr_v1.0_scaffold00005.25, evm_27.TU.AmTr_v1.0_scaffold00005.250, evm_27.TU.AmTr_v1.0_scaffold00005.254, evm_27.TU.AmTr_v1.0_scaffold00005.26, evm_27.TU.AmTr_v1.0_scaffold00005.45, evm_27.TU.AmTr_v1.0_scaffold00005.56, evm_27.TU.AmTr_v1.0_scaffold00005.66, evm_27.TU.AmTr_v1.0_scaffold00005.80, evm_27.TU.AmTr_v1.0_scaffold00006.100, evm_27.TU.AmTr_v1.0_scaffold00006.102, evm_27.TU.AmTr_v1.0_scaffold00006.12, evm_27.TU.AmTr_v1.0_scaffold00006.125, evm_27.TU.AmTr_v1.0_scaffold00006.134, evm_27.TU.AmTr_v1.0_scaffold00006.138, evm_27.TU.AmTr_v1.0_scaffold00006.154, evm_27.TU.AmTr_v1.0_scaffold00006.16, evm_27.TU.AmTr_v1.0_scaffold00006.222, evm_27.TU.AmTr_v1.0_scaffold00006.24, evm_27.TU.AmTr_v1.0_scaffold00006.270, evm_27.TU.AmTr_v1.0_scaffold00006.30, evm_27.TU.AmTr_v1.0_scaffold00006.33, evm_27.TU.AmTr_v1.0_scaffold00006.44, evm_27.TU.AmTr_v1.0_scaffold00006.63, evm_27.TU.AmTr_v1.0_scaffold00006.8,
evm_27.TU.AmTr_v1.0_scaffold00006.84, evm_27.TU.AmTr_v1.0_scaffold00007.112, evm_27.TU.AmTr_v1.0_scaffold00007.133, evm_27.TU.AmTr_v1.0_scaffold00007.164, evm_27.TU.AmTr_v1.0_scaffold00007.182, evm_27.TU.AmTr_v1.0_scaffold00007.215, evm_27.TU.AmTr_v1.0_scaffold00007.239, evm_27.TU.AmTr_v1.0_scaffold00007.24, evm_27.TU.AmTr_v1.0_scaffold00007.246, evm_27.TU.AmTr_v1.0_scaffold00007.300, evm_27.TU.AmTr_v1.0_scaffold00007.310, evm_27.TU.AmTr_v1.0_scaffold00007.32, evm_27.TU.AmTr_v1.0_scaffold00007.372, evm_27.TU.AmTr_v1.0_scaffold00007.38, evm_27.TU.AmTr_v1.0_scaffold00007.46, evm_27.TU.AmTr_v1.0_scaffold00007.48, evm_27.TU.AmTr_v1.0_scaffold00007.50, evm_27.TU.AmTr_v1.0_scaffold00007.74, evm_27.TU.AmTr_v1.0_scaffold00007.82, evm_27.TU.AmTr_v1.0_scaffold00007.99, evm_27.TU.AmTr_v1.0_scaffold00008.109, evm_27.TU.AmTr_v1.0_scaffold00008.141, evm_27.TU.AmTr_v1.0_scaffold00008.149, evm_27.TU.AmTr_v1.0_scaffold00008.151, evm_27.TU.AmTr_v1.0_scaffold00008.178,
evm_27.TU.AmTr_v1.0_scaffold00008.198, evm_27.TU.AmTr_v1.0_scaffold00008.207, evm_27.TU.AmTr_v1.0_scaffold00008.209, evm_27.TU.AmTr_v1.0_scaffold00008.210, evm_27.TU.AmTr_v1.0_scaffold00008.219, evm_27.TU.AmTr_v1.0_scaffold00008.229, evm_27.TU.AmTr_v1.0_scaffold00008.240, evm_27.TU.AmTr_v1.0_scaffold00008.67, evm_27.TU.AmTr_v1.0_scaffold00008.84, evm_27.TU.AmTr_v1.0_scaffold00009.120, evm_27.TU.AmTr_v1.0_scaffold00009.144, evm_27.TU.AmTr_v1.0_scaffold00009.203, evm_27.TU.AmTr_v1.0_scaffold00009.205, evm_27.TU.AmTr_v1.0_scaffold00009.422, evm_27.TU.AmTr_v1.0_scaffold00009.427, evm_27.TU.AmTr_v1.0_scaffold00009.85, evm_27.TU.AmTr_v1.0_scaffold00009.92, evm_27.TU.AmTr_v1.0_scaffold00010.105, evm_27.TU.AmTr_v1.0_scaffold00010.119, evm_27.TU.AmTr_v1.0_scaffold00010.123, evm_27.TU.AmTr_v1.0_scaffold00010.19, evm_27.TU.AmTr_v1.0_scaffold00010.196, evm_27.TU.AmTr_v1.0_scaffold00010.198, evm_27.TU.AmTr_v1.0_scaffold00010.20, evm_27.TU.AmTr_v1.0_scaffold00010.203,
evm_27.TU.AmTr_v1.0_scaffold00010.242, evm_27.TU.AmTr_v1.0_scaffold00010.270, evm_27.TU.AmTr_v1.0_scaffold00010.297, evm_27.TU.AmTr_v1.0_scaffold00010.304, evm_27.TU.AmTr_v1.0_scaffold00010.314, evm_27.TU.AmTr_v1.0_scaffold00010.377, evm_27.TU.AmTr_v1.0_scaffold00010.490, evm_27.TU.AmTr_v1.0_scaffold00010.524, evm_27.TU.AmTr_v1.0_scaffold00010.90, evm_27.TU.AmTr_v1.0_scaffold00011.100, evm_27.TU.AmTr_v1.0_scaffold00011.121, evm_27.TU.AmTr_v1.0_scaffold00011.14, evm_27.TU.AmTr_v1.0_scaffold00011.16, evm_27.TU.AmTr_v1.0_scaffold00011.168, evm_27.TU.AmTr_v1.0_scaffold00011.169, evm_27.TU.AmTr_v1.0_scaffold00011.184, evm_27.TU.AmTr_v1.0_scaffold00011.21, evm_27.TU.AmTr_v1.0_scaffold00011.211, evm_27.TU.AmTr_v1.0_scaffold00012.127, evm_27.TU.AmTr_v1.0_scaffold00012.133, evm_27.TU.AmTr_v1.0_scaffold00012.157, evm_27.TU.AmTr_v1.0_scaffold00012.175, evm_27.TU.AmTr_v1.0_scaffold00012.188, evm_27.TU.AmTr_v1.0_scaffold00012.21, evm_27.TU.AmTr_v1.0_scaffold00012.227,
evm_27.TU.AmTr_v1.0_scaffold00012.236, evm_27.TU.AmTr_v1.0_scaffold00012.252, evm_27.TU.AmTr_v1.0_scaffold00012.275, evm_27.TU.AmTr_v1.0_scaffold00012.276, evm_27.TU.AmTr_v1.0_scaffold00012.277, evm_27.TU.AmTr_v1.0_scaffold00012.280, evm_27.TU.AmTr_v1.0_scaffold00012.319, evm_27.TU.AmTr_v1.0_scaffold00012.373, evm_27.TU.AmTr_v1.0_scaffold00012.6, evm_27.TU.AmTr_v1.0_scaffold00012.77, evm_27.TU.AmTr_v1.0_scaffold00012.78, evm_27.TU.AmTr_v1.0_scaffold00012.85, evm_27.TU.AmTr_v1.0_scaffold00012.88, evm_27.TU.AmTr_v1.0_scaffold00013.100, evm_27.TU.AmTr_v1.0_scaffold00013.101, evm_27.TU.AmTr_v1.0_scaffold00013.13, evm_27.TU.AmTr_v1.0_scaffold00013.161, evm_27.TU.AmTr_v1.0_scaffold00013.165, evm_27.TU.AmTr_v1.0_scaffold00013.199, evm_27.TU.AmTr_v1.0_scaffold00013.226, evm_27.TU.AmTr_v1.0_scaffold00013.239, evm_27.TU.AmTr_v1.0_scaffold00013.258, evm_27.TU.AmTr_v1.0_scaffold00013.265, evm_27.TU.AmTr_v1.0_scaffold00013.50, evm_27.TU.AmTr_v1.0_scaffold00013.51,
evm_27.TU.AmTr_v1.0_scaffold00014.127, evm_27.TU.AmTr_v1.0_scaffold00014.2, evm_27.TU.AmTr_v1.0_scaffold00014.52, evm_27.TU.AmTr_v1.0_scaffold00014.89, evm_27.TU.AmTr_v1.0_scaffold00014.90, evm_27.TU.AmTr_v1.0_scaffold00014.93, evm_27.TU.AmTr_v1.0_scaffold00015.42, evm_27.TU.AmTr_v1.0_scaffold00015.43, evm_27.TU.AmTr_v1.0_scaffold00015.76, evm_27.TU.AmTr_v1.0_scaffold00016.115, evm_27.TU.AmTr_v1.0_scaffold00016.179, evm_27.TU.AmTr_v1.0_scaffold00016.181, evm_27.TU.AmTr_v1.0_scaffold00016.183, evm_27.TU.AmTr_v1.0_scaffold00016.208, evm_27.TU.AmTr_v1.0_scaffold00016.221, evm_27.TU.AmTr_v1.0_scaffold00016.226, evm_27.TU.AmTr_v1.0_scaffold00016.362, evm_27.TU.AmTr_v1.0_scaffold00016.364, evm_27.TU.AmTr_v1.0_scaffold00016.366, evm_27.TU.AmTr_v1.0_scaffold00016.367, evm_27.TU.AmTr_v1.0_scaffold00016.372, evm_27.TU.AmTr_v1.0_scaffold00016.45, evm_27.TU.AmTr_v1.0_scaffold00016.65, evm_27.TU.AmTr_v1.0_scaffold00017.13, evm_27.TU.AmTr_v1.0_scaffold00017.134,
evm_27.TU.AmTr_v1.0_scaffold00017.153, evm_27.TU.AmTr_v1.0_scaffold00017.176, evm_27.TU.AmTr_v1.0_scaffold00017.217, evm_27.TU.AmTr_v1.0_scaffold00017.262, evm_27.TU.AmTr_v1.0_scaffold00017.270, evm_27.TU.AmTr_v1.0_scaffold00017.279, evm_27.TU.AmTr_v1.0_scaffold00017.292, evm_27.TU.AmTr_v1.0_scaffold00017.3, evm_27.TU.AmTr_v1.0_scaffold00017.31, evm_27.TU.AmTr_v1.0_scaffold00017.59, evm_27.TU.AmTr_v1.0_scaffold00018.1, evm_27.TU.AmTr_v1.0_scaffold00018.108, evm_27.TU.AmTr_v1.0_scaffold00018.123, evm_27.TU.AmTr_v1.0_scaffold00018.130, evm_27.TU.AmTr_v1.0_scaffold00018.140, evm_27.TU.AmTr_v1.0_scaffold00018.4, evm_27.TU.AmTr_v1.0_scaffold00018.86, evm_27.TU.AmTr_v1.0_scaffold00019.126, evm_27.TU.AmTr_v1.0_scaffold00019.145, evm_27.TU.AmTr_v1.0_scaffold00019.155, evm_27.TU.AmTr_v1.0_scaffold00019.18, evm_27.TU.AmTr_v1.0_scaffold00019.213, evm_27.TU.AmTr_v1.0_scaffold00019.214, evm_27.TU.AmTr_v1.0_scaffold00019.233, evm_27.TU.AmTr_v1.0_scaffold00019.244,
evm_27.TU.AmTr_v1.0_scaffold00019.254, evm_27.TU.AmTr_v1.0_scaffold00019.274, evm_27.TU.AmTr_v1.0_scaffold00019.289, evm_27.TU.AmTr_v1.0_scaffold00019.347, evm_27.TU.AmTr_v1.0_scaffold00019.362, evm_27.TU.AmTr_v1.0_scaffold00019.391, evm_27.TU.AmTr_v1.0_scaffold00019.431, evm_27.TU.AmTr_v1.0_scaffold00019.438, evm_27.TU.AmTr_v1.0_scaffold00019.439, evm_27.TU.AmTr_v1.0_scaffold00020.126, evm_27.TU.AmTr_v1.0_scaffold00020.37, evm_27.TU.AmTr_v1.0_scaffold00020.44, evm_27.TU.AmTr_v1.0_scaffold00020.74, evm_27.TU.AmTr_v1.0_scaffold00021.127, evm_27.TU.AmTr_v1.0_scaffold00021.156, evm_27.TU.AmTr_v1.0_scaffold00021.167, evm_27.TU.AmTr_v1.0_scaffold00021.173, evm_27.TU.AmTr_v1.0_scaffold00021.175, evm_27.TU.AmTr_v1.0_scaffold00021.181, evm_27.TU.AmTr_v1.0_scaffold00021.183, evm_27.TU.AmTr_v1.0_scaffold00021.242, evm_27.TU.AmTr_v1.0_scaffold00021.260, evm_27.TU.AmTr_v1.0_scaffold00021.295, evm_27.TU.AmTr_v1.0_scaffold00021.30, evm_27.TU.AmTr_v1.0_scaffold00021.44,
evm_27.TU.AmTr_v1.0_scaffold00021.65, evm_27.TU.AmTr_v1.0_scaffold00022.126, evm_27.TU.AmTr_v1.0_scaffold00022.141, evm_27.TU.AmTr_v1.0_scaffold00022.159, evm_27.TU.AmTr_v1.0_scaffold00022.315, evm_27.TU.AmTr_v1.0_scaffold00022.327, evm_27.TU.AmTr_v1.0_scaffold00022.340, evm_27.TU.AmTr_v1.0_scaffold00022.346, evm_27.TU.AmTr_v1.0_scaffold00022.348, evm_27.TU.AmTr_v1.0_scaffold00022.366, evm_27.TU.AmTr_v1.0_scaffold00022.367, evm_27.TU.AmTr_v1.0_scaffold00022.39, evm_27.TU.AmTr_v1.0_scaffold00022.60, evm_27.TU.AmTr_v1.0_scaffold00023.113, evm_27.TU.AmTr_v1.0_scaffold00023.152, evm_27.TU.AmTr_v1.0_scaffold00023.154, evm_27.TU.AmTr_v1.0_scaffold00023.206, evm_27.TU.AmTr_v1.0_scaffold00023.208, evm_27.TU.AmTr_v1.0_scaffold00023.225, evm_27.TU.AmTr_v1.0_scaffold00023.241, evm_27.TU.AmTr_v1.0_scaffold00023.36, evm_27.TU.AmTr_v1.0_scaffold00023.51, evm_27.TU.AmTr_v1.0_scaffold00023.57, evm_27.TU.AmTr_v1.0_scaffold00023.89, evm_27.TU.AmTr_v1.0_scaffold00023.94,
evm_27.TU.AmTr_v1.0_scaffold00024.274, evm_27.TU.AmTr_v1.0_scaffold00024.290, evm_27.TU.AmTr_v1.0_scaffold00024.297, evm_27.TU.AmTr_v1.0_scaffold00024.321, evm_27.TU.AmTr_v1.0_scaffold00024.335, evm_27.TU.AmTr_v1.0_scaffold00024.339, evm_27.TU.AmTr_v1.0_scaffold00024.356, evm_27.TU.AmTr_v1.0_scaffold00024.44, evm_27.TU.AmTr_v1.0_scaffold00024.48, evm_27.TU.AmTr_v1.0_scaffold00024.82, evm_27.TU.AmTr_v1.0_scaffold00024.91, evm_27.TU.AmTr_v1.0_scaffold00025.129, evm_27.TU.AmTr_v1.0_scaffold00025.167, evm_27.TU.AmTr_v1.0_scaffold00025.323, evm_27.TU.AmTr_v1.0_scaffold00025.347, evm_27.TU.AmTr_v1.0_scaffold00025.350, evm_27.TU.AmTr_v1.0_scaffold00025.357, evm_27.TU.AmTr_v1.0_scaffold00025.40, evm_27.TU.AmTr_v1.0_scaffold00025.401, evm_27.TU.AmTr_v1.0_scaffold00025.41, evm_27.TU.AmTr_v1.0_scaffold00025.46, evm_27.TU.AmTr_v1.0_scaffold00025.55, evm_27.TU.AmTr_v1.0_scaffold00025.75, evm_27.TU.AmTr_v1.0_scaffold00025.96, evm_27.TU.AmTr_v1.0_scaffold00026.100,
evm_27.TU.AmTr_v1.0_scaffold00026.105, evm_27.TU.AmTr_v1.0_scaffold00026.56, evm_27.TU.AmTr_v1.0_scaffold00026.72, evm_27.TU.AmTr_v1.0_scaffold00026.79, evm_27.TU.AmTr_v1.0_scaffold00026.80, evm_27.TU.AmTr_v1.0_scaffold00026.95, evm_27.TU.AmTr_v1.0_scaffold00027.138, evm_27.TU.AmTr_v1.0_scaffold00027.164, evm_27.TU.AmTr_v1.0_scaffold00027.20, evm_27.TU.AmTr_v1.0_scaffold00027.66, evm_27.TU.AmTr_v1.0_scaffold00027.98, evm_27.TU.AmTr_v1.0_scaffold00028.102, evm_27.TU.AmTr_v1.0_scaffold00028.108, evm_27.TU.AmTr_v1.0_scaffold00028.112, evm_27.TU.AmTr_v1.0_scaffold00028.113, evm_27.TU.AmTr_v1.0_scaffold00028.135, evm_27.TU.AmTr_v1.0_scaffold00028.39, evm_27.TU.AmTr_v1.0_scaffold00028.56, evm_27.TU.AmTr_v1.0_scaffold00028.57, evm_27.TU.AmTr_v1.0_scaffold00029.128, evm_27.TU.AmTr_v1.0_scaffold00029.235, evm_27.TU.AmTr_v1.0_scaffold00029.28, evm_27.TU.AmTr_v1.0_scaffold00029.360, evm_27.TU.AmTr_v1.0_scaffold00029.371, evm_27.TU.AmTr_v1.0_scaffold00029.429,
evm_27.TU.AmTr_v1.0_scaffold00029.431, evm_27.TU.AmTr_v1.0_scaffold00029.441, evm_27.TU.AmTr_v1.0_scaffold00029.442, evm_27.TU.AmTr_v1.0_scaffold00029.443, evm_27.TU.AmTr_v1.0_scaffold00029.447, evm_27.TU.AmTr_v1.0_scaffold00029.55, evm_27.TU.AmTr_v1.0_scaffold00029.66, evm_27.TU.AmTr_v1.0_scaffold00029.79, evm_27.TU.AmTr_v1.0_scaffold00029.84, evm_27.TU.AmTr_v1.0_scaffold00030.118, evm_27.TU.AmTr_v1.0_scaffold00030.120, evm_27.TU.AmTr_v1.0_scaffold00030.213, evm_27.TU.AmTr_v1.0_scaffold00030.34, evm_27.TU.AmTr_v1.0_scaffold00030.5, evm_27.TU.AmTr_v1.0_scaffold00030.68, evm_27.TU.AmTr_v1.0_scaffold00031.103, evm_27.TU.AmTr_v1.0_scaffold00031.111, evm_27.TU.AmTr_v1.0_scaffold00031.40, evm_27.TU.AmTr_v1.0_scaffold00031.43, evm_27.TU.AmTr_v1.0_scaffold00031.46, evm_27.TU.AmTr_v1.0_scaffold00031.47, evm_27.TU.AmTr_v1.0_scaffold00031.58, evm_27.TU.AmTr_v1.0_scaffold00031.65, evm_27.TU.AmTr_v1.0_scaffold00031.71, evm_27.TU.AmTr_v1.0_scaffold00031.72,
evm_27.TU.AmTr_v1.0_scaffold00031.76, evm_27.TU.AmTr_v1.0_scaffold00031.97, evm_27.TU.AmTr_v1.0_scaffold00032.132, evm_27.TU.AmTr_v1.0_scaffold00032.161, evm_27.TU.AmTr_v1.0_scaffold00032.2, evm_27.TU.AmTr_v1.0_scaffold00032.213, evm_27.TU.AmTr_v1.0_scaffold00032.226, evm_27.TU.AmTr_v1.0_scaffold00032.242, evm_27.TU.AmTr_v1.0_scaffold00032.244, evm_27.TU.AmTr_v1.0_scaffold00032.251, evm_27.TU.AmTr_v1.0_scaffold00032.273, evm_27.TU.AmTr_v1.0_scaffold00032.279, evm_27.TU.AmTr_v1.0_scaffold00032.34, evm_27.TU.AmTr_v1.0_scaffold00032.84, evm_27.TU.AmTr_v1.0_scaffold00032.9, evm_27.TU.AmTr_v1.0_scaffold00033.107, evm_27.TU.AmTr_v1.0_scaffold00033.125, evm_27.TU.AmTr_v1.0_scaffold00033.138, evm_27.TU.AmTr_v1.0_scaffold00033.173, evm_27.TU.AmTr_v1.0_scaffold00033.200, evm_27.TU.AmTr_v1.0_scaffold00033.216, evm_27.TU.AmTr_v1.0_scaffold00033.221, evm_27.TU.AmTr_v1.0_scaffold00033.248, evm_27.TU.AmTr_v1.0_scaffold00033.29, evm_27.TU.AmTr_v1.0_scaffold00033.30,
evm_27.TU.AmTr_v1.0_scaffold00033.36, evm_27.TU.AmTr_v1.0_scaffold00033.62, evm_27.TU.AmTr_v1.0_scaffold00034.100, evm_27.TU.AmTr_v1.0_scaffold00034.102, evm_27.TU.AmTr_v1.0_scaffold00034.131, evm_27.TU.AmTr_v1.0_scaffold00034.136, evm_27.TU.AmTr_v1.0_scaffold00034.16, evm_27.TU.AmTr_v1.0_scaffold00034.17, evm_27.TU.AmTr_v1.0_scaffold00034.3, evm_27.TU.AmTr_v1.0_scaffold00034.36, evm_27.TU.AmTr_v1.0_scaffold00035.11, evm_27.TU.AmTr_v1.0_scaffold00035.26, evm_27.TU.AmTr_v1.0_scaffold00035.33, evm_27.TU.AmTr_v1.0_scaffold00035.37, evm_27.TU.AmTr_v1.0_scaffold00035.40, evm_27.TU.AmTr_v1.0_scaffold00035.57, evm_27.TU.AmTr_v1.0_scaffold00036.122, evm_27.TU.AmTr_v1.0_scaffold00036.125, evm_27.TU.AmTr_v1.0_scaffold00036.13, evm_27.TU.AmTr_v1.0_scaffold00036.2, evm_27.TU.AmTr_v1.0_scaffold00036.5, evm_27.TU.AmTr_v1.0_scaffold00036.8, evm_27.TU.AmTr_v1.0_scaffold00036.83, evm_27.TU.AmTr_v1.0_scaffold00036.94, evm_27.TU.AmTr_v1.0_scaffold00037.16,
evm_27.TU.AmTr_v1.0_scaffold00037.36, evm_27.TU.AmTr_v1.0_scaffold00037.48, evm_27.TU.AmTr_v1.0_scaffold00037.55, evm_27.TU.AmTr_v1.0_scaffold00037.58, evm_27.TU.AmTr_v1.0_scaffold00037.66, evm_27.TU.AmTr_v1.0_scaffold00037.73, evm_27.TU.AmTr_v1.0_scaffold00037.85, evm_27.TU.AmTr_v1.0_scaffold00038.1, evm_27.TU.AmTr_v1.0_scaffold00038.11, evm_27.TU.AmTr_v1.0_scaffold00038.139, evm_27.TU.AmTr_v1.0_scaffold00038.16, evm_27.TU.AmTr_v1.0_scaffold00038.220, evm_27.TU.AmTr_v1.0_scaffold00038.242, evm_27.TU.AmTr_v1.0_scaffold00038.51, evm_27.TU.AmTr_v1.0_scaffold00038.56, evm_27.TU.AmTr_v1.0_scaffold00038.59, evm_27.TU.AmTr_v1.0_scaffold00039.108, evm_27.TU.AmTr_v1.0_scaffold00039.134, evm_27.TU.AmTr_v1.0_scaffold00039.41, evm_27.TU.AmTr_v1.0_scaffold00039.42, evm_27.TU.AmTr_v1.0_scaffold00039.47, evm_27.TU.AmTr_v1.0_scaffold00040.104, evm_27.TU.AmTr_v1.0_scaffold00040.12, evm_27.TU.AmTr_v1.0_scaffold00040.120, evm_27.TU.AmTr_v1.0_scaffold00040.149,
evm_27.TU.AmTr_v1.0_scaffold00040.22, evm_27.TU.AmTr_v1.0_scaffold00040.259, evm_27.TU.AmTr_v1.0_scaffold00040.272, evm_27.TU.AmTr_v1.0_scaffold00040.291, evm_27.TU.AmTr_v1.0_scaffold00040.292, evm_27.TU.AmTr_v1.0_scaffold00040.298, evm_27.TU.AmTr_v1.0_scaffold00040.30, evm_27.TU.AmTr_v1.0_scaffold00040.33, evm_27.TU.AmTr_v1.0_scaffold00040.48, evm_27.TU.AmTr_v1.0_scaffold00040.65, evm_27.TU.AmTr_v1.0_scaffold00040.67, evm_27.TU.AmTr_v1.0_scaffold00041.151, evm_27.TU.AmTr_v1.0_scaffold00041.97, evm_27.TU.AmTr_v1.0_scaffold00042.13, evm_27.TU.AmTr_v1.0_scaffold00042.17, evm_27.TU.AmTr_v1.0_scaffold00042.20, evm_27.TU.AmTr_v1.0_scaffold00042.6, evm_27.TU.AmTr_v1.0_scaffold00042.69, evm_27.TU.AmTr_v1.0_scaffold00043.11, evm_27.TU.AmTr_v1.0_scaffold00043.2, evm_27.TU.AmTr_v1.0_scaffold00043.38, evm_27.TU.AmTr_v1.0_scaffold00043.49, evm_27.TU.AmTr_v1.0_scaffold00043.71, evm_27.TU.AmTr_v1.0_scaffold00043.89, evm_27.TU.AmTr_v1.0_scaffold00043.91,
evm_27.TU.AmTr_v1.0_scaffold00044.113, evm_27.TU.AmTr_v1.0_scaffold00044.115, evm_27.TU.AmTr_v1.0_scaffold00044.116, evm_27.TU.AmTr_v1.0_scaffold00044.124, evm_27.TU.AmTr_v1.0_scaffold00044.132, evm_27.TU.AmTr_v1.0_scaffold00044.134, evm_27.TU.AmTr_v1.0_scaffold00044.15, evm_27.TU.AmTr_v1.0_scaffold00044.151, evm_27.TU.AmTr_v1.0_scaffold00044.184, evm_27.TU.AmTr_v1.0_scaffold00044.40, evm_27.TU.AmTr_v1.0_scaffold00044.41, evm_27.TU.AmTr_v1.0_scaffold00044.65, evm_27.TU.AmTr_v1.0_scaffold00045.100, evm_27.TU.AmTr_v1.0_scaffold00045.11, evm_27.TU.AmTr_v1.0_scaffold00045.207, evm_27.TU.AmTr_v1.0_scaffold00045.231, evm_27.TU.AmTr_v1.0_scaffold00045.232, evm_27.TU.AmTr_v1.0_scaffold00045.275, evm_27.TU.AmTr_v1.0_scaffold00045.301, evm_27.TU.AmTr_v1.0_scaffold00045.37, evm_27.TU.AmTr_v1.0_scaffold00045.54, evm_27.TU.AmTr_v1.0_scaffold00045.58, evm_27.TU.AmTr_v1.0_scaffold00045.60, evm_27.TU.AmTr_v1.0_scaffold00046.137, evm_27.TU.AmTr_v1.0_scaffold00046.160
